Alternate Carbon Metabolism in Kangiella koreensis DSM 16069
Subsystem of EMBL GEMs Kangiella koreensis DSM 16069, a genome-scale metabolic model of Kangiella koreensis DSM 16069. It holds 25 reactions and 28 genes.
The model file names no subsystems; reactions are grouped by the subsystem or pathway that their identifiers have in BiGG, VMH, KEGG or MetaCyc, so a group may be only a fragment of its pathway.

reaction | equation | compartment | EC | gene rule | PMID
5DGLCNR: 5-dehydro-D-gluconate reductase | 5-Dehydro-D-gluconate + H+ + NADPH <=> D-Gluconate + NADP+ | cytosol | 1.1.1.69 | WP_015781091.1 | -
A5PISO: Arabinose-5-phosphate isomerase | D-Ribulose 5-phosphate <=> D-Arabinose 5-phosphate | cytosol | 5.3.1.13 | WP_012800587.1 | -
ACCOAL: Acetate-CoA ligase (ADP-forming) | ATP + CoA + Propionate (n-C3:0) => ADP + Phosphate + Propanoyl-CoA | cytosol | 6.2.1.13 | WP_012800285.1 | -
MCITS: 2-methylcitrate synthase | H2O + Oxaloacetate + Propanoyl-CoA => 2-Methylcitrate + CoA + H+ | cytosol | 2.3.3.5 | WP_012800933.1 | -
MCITD: 2-methylcitrate dehydratase | 2-Methylcitrate => Cis-2-Methylaconitate + H2O | cytosol | 4.2.1.79 | WP_012800944.1 | -
MICITDr: 2-methylisocitrate dehydratase | Cis-2-Methylaconitate + H2O <=> Methylisocitrate | cytosol | 4.2.1.99 | WP_012800934.1 or WP_012800982.1 or WP_015781219.1 | -
MCITL2: Methylisocitrate lyase | Methylisocitrate <=> Pyruvate + Succinate | cytosol | 4.1.3.30 | WP_012800932.1 | -
ACM6PH: N-acetylmuramate 6-phosphate hydrolase | N-acetylmuramate 6-phosphate + H2O => N-Acetyl-D-glucosamine 6-phosphate + D-Lactate | cytosol | 4.2.1.126 | - | -
AGDC: N-acetylglucosamine-6-phosphate deacetylase | N-Acetyl-D-glucosamine 6-phosphate + H2O => Acetate + D-Glucosamine 6-phosphate | cytosol | 3.5.1.25 | WP_012801331.1 or WP_015781198.1 | -
ALCD19: Alcohol dehydrogenase (glycerol) | D-Glyceraldehyde + H+ + NADH <=> Glycerol + NAD+ | cytosol | 1.1.1.72 | WP_015781063.1 | -
ARABDI: L-fucose isomerase | D Arabinose <=> D-Ribulose | cytosol | 5.3.1.3 | WP_012801368.1 | -
CDGUNPD: 3,5-cyclic-nucleotide phosphodiesterase | H2O + Cyclic diguanosine monophosphate => H+ + 5-Phosphoguanylyl(3->5)guanosine | cytosol | - | WP_012800162.1 or WP_012800224.1 or WP_012800294.1 or WP_012800984.1 or WP_015781040.1 or WP_015781305.1 or WP_015781498.1 | -
FAO4: Fatty acid oxidation (Butanoyl-CoA ) | Butanoyl-CoA + FAD + H2O + NAD+ => Acetoacetyl-CoA + FADH2 + H+ + NADH | cytosol | - | WP_012799951.1 and WP_012801092.1 | -
FRUK: Fructose-1-phosphate kinase | ATP + D-Fructose 1-phosphate => ADP + D-Fructose 1,6-bisphosphate + H+ | cytosol | 2.7.1.56 | - | -
G3PD2: Glycerol-3-phosphate dehydrogenase (NADP) | Glycerol 3-phosphate + NADP+ <=> Dihydroxyacetone phosphate + H+ + NADPH | cytosol | 1.1.1.94 | WP_015781307.1 | -
GLYCTO4: Glycolate oxidase | 2-Demethylmenaquinone 8 + Glycolate => 2-Demethylmenaquinol 8 + Glyoxylate | cytosol | - | - | -
GLYTA: Glycine transaminase | L-Glutamate + Glyoxylate => 2-Oxoglutarate + Glycine | cytosol | 2.6.1.44 | - | -
HPYRI: Hydroxypyruvate isomerase | Hydroxypyruvate <=> 2-Hydroxy-3-oxopropanoate | cytosol | 5.3.1.22 | - | -
HPYRRx: Hydroxypyruvate reductase (NADH) | H+ + Hydroxypyruvate + NADH => (R)-Glycerate + NAD+ | cytosol | 1.1.1.81 | WP_012800116.1 | -
OP4ENH: 2-oxopent-4-enoate hydratase | H2O + 2-Oxopent-4-enoate => 4-Hydroxy-2-oxopentanoate | cytosol | 4.2.1.80 | WP_012800117.1 | -
HOPNTAL: 4-hydroxy-2-oxopentanoate aldolase | 4-Hydroxy-2-oxopentanoate => Acetaldehyde + Pyruvate | cytosol | 4.1.3.39 | - | -
ALDD2x: Aldehyde dehydrogenase (acetaldehyde, NAD) | Acetaldehyde + H2O + NAD+ => Acetate + 2 H+ + NADH | cytosol | 1.2.1.5 | WP_012801067.1 | -
PMANM: Phosphomannomutase | D-Mannose 1-phosphate <=> D-Mannose 6-phosphate | cytosol | 5.4.2.8 | WP_015781234.1 | -
UDPG4E: UDPglucose 4-epimerase | UDPglucose <=> UDPgalactose | cytosol | 5.1.3.2 | WP_012800927.1 | -
VOR1b: 4-methyl-2-oxopentaoate dehydrogenase (ferredoxin) | 4-Methyl-2-oxopentanoate + CoA + Ferredoxin (oxidized form 4:2) <=> CO2 + H+ + Isovaleryl-CoA + Ferredoxin (reduced form 4:2) | cytosol | - | - | -

Genes: WP_015781091.1, WP_012800587.1, WP_012800285.1, WP_012801331.1, WP_015781198.1, WP_015781063.1, WP_012801067.1, WP_012801368.1, WP_012800162.1, WP_012800224.1, WP_012800294.1, WP_012800984.1, WP_015781040.1, WP_015781305.1, WP_015781498.1, WP_012799951.1, WP_012801092.1, WP_015781307.1, WP_012800116.1, WP_012800944.1, WP_012800932.1, WP_012800933.1, WP_012800934.1, WP_012800982.1, WP_015781219.1, WP_012800117.1, WP_015781234.1, WP_012800927.1